Pathway: Hormone signaling - Gymnogyps californianus (California condor)
KEGG pathway gcl04081
Organism: Gymnogyps californianus (California condor) (Eukaryotes > Animals > Birds > Accipitriformes)
Projected from a reference pathway through KEGG orthologs, so not all of it need apply to this organism.
Class: Environmental Information Processing > Signaling molecules and interaction

## Interactions and regulation (reference wiring, genes placed by orthology)
  Key: -> activation, -| inhibition, => induced expression, =| repressed expression, --- binding, -+- dissociation, ..> indirect effect, -/- lost interaction, ... state change.
  TRH -> TRHR/127023440 [TRHR]
  TRHR/127023440 [TRHR] -> GNAQ group (GNAQ, GNA11, GNA14, GNB1, GNB3, GNB4, GNB5, GNG2, GNG4, GNG5, GNG7, GNG10, GNG12, GNG13, GNGT2, 127029276 [GNAQ], 127012931 [GNG11])
  GNAQ group -> PLCB1/PLCB4/PLCB2
  127024783 [NPPA] -> NPR3
  NPR3 -> GNAI1 group (GNAI1, GNB1, GNB3, GNB4, GNB5, GNG2, GNG4, GNG5, GNG7, GNG10, GNG12, GNG13, GNGT2, 127021445 [GNAI], 127026358 [GNAI], 127020961 [GNAO], 127012931 [GNG11])
  GNAI1 group -| ADCY1 group (ADCY1, ADCY2, ADCY3, ADCY5, ADCY7, ADCY8, ADCY9)
  ADCY1 group -> 3',5'-Cyclic AMP
  3',5'-Cyclic AMP -> PRKACB
  Urodilatin -> NPR3
  SST -> SSTR1 group (SSTR1, SSTR2, SSTR3, SSTR4, SSTR5)
  SSTR1 group -> GNAI1 group
  GNRH1 -> 127020806 [GNRHR]/127020815 [GNRHR]
  127020806 [GNRHR]/127020815 [GNRHR] -> GNAQ group; GNAS group (GNAS, GNB1, GNB3, GNB4, GNB5, GNG2, GNG4, GNG5, GNG7, GNG10, GNG12, GNG13, GNGT2, 127012931 [GNG11])
  GNAS group -> ADCY1 group
  CRH/UCN3/127023491 [CRH] -> CRHR1/CRHR2
  CRHR1/CRHR2 -> GNAQ group; GNAI1 group; GNAS group
  GHRHR -> GNAS group
  NPPC/127024784 [NPPC] -> 127027225 [NPR2]; NPR3
  127027225 [NPR2] -> 3',5'-Cyclic GMP
  3',5'-Cyclic GMP -> PRKG1/PRKG2
  L-Noradrenaline/L-Adrenaline -> ADRA1A/ADRA1B/ADRA1D; ADRA2A group (ADRA2A, ADRA2B, ADRA2C, 127021938 [ADRA2C]); ADRB1/ADRB2/ADRB3
  ADRB1/ADRB2/ADRB3 -> GNAS group; GNAI1 group
  ADRA2A group -> GNAI1 group
  ADRA1A/ADRA1B/ADRA1D -> GNAQ group
  HCRT -> HCRTR2
  HCRTR2 -> GNAQ group; GNAS group
  PRLH -> PRLHR/127016395 [PRLHR]/127025371 [PRLHR]
  PRLHR/127016395 [PRLHR]/127025371 [PRLHR] -> GNAQ group; GNAI1 group
  AGT -> AGTR1; AGTR2
  AGTR2 -> GNAI1 group
  GNAI1 group -> NOS1
  AGTR1 -> GNAQ group
  Dopamine -> DRD1 group (DRD1, DRD5, 127017961 [DRD5], 127025318 [DRD5]); DRD2/DRD3/DRD4; the complex of DRD1 + DRD2
  DRD2/DRD3/DRD4 -> GNAI1 group
  DRD1 group -> GNAS group
  DRD1 -> GNAQ group
  DRD1 --- DRD2
  PMCH -> MCHR1/MCHR2
  MCHR1/MCHR2 -> GNAQ group; GNAI1 group
  127016147 [OXT] -> OXTR
  OXTR -> GNAQ group
  127016148 [AVP] -> AVPR1A/AVPR1B
  AVPR1A/AVPR1B -> GNAS group
  IGF1/IGF2 -> IGF1R
  IGF1R -> IRS1/IRS4/IRS2
  IRS1/IRS4/IRS2 -> PIK3CA group (PIK3CA, PIK3CB, PIK3CD, PIK3R3, PIK3R2, PIK3R1, 127027915 [PIK3R1_2_3])
  INS -> INSR
  INSR -> IRS1/IRS4/IRS2
  GCG/127028368 [GCG] -> 127022410 [GCGR]
  127022410 [GCGR] -> GNAS group; GNAQ group
  PENK/PDYN/PNOC -> OPRD1 group (OPRD1, OPRK1, OPRM1, OPRL1)
  OPRD1 group -> GNAQ group; GNAI1 group
  TSHB/CGA -> TSHR
  TSHR -> GNAS group; GNAQ group
  127026750 [GH] -> GHR/127027958 [GHR]
  GHR/127027958 [GHR] -> JAK2
  beta-Endorphin -> OPRD1 group
  IAPP -> CALCR/RAMP2/RAMP3
  CALCR/RAMP2/RAMP3 -> GNAS group
  GHRL -> GHSR/127019780 [GHSR]
  GHSR/127019780 [GHSR] -> GNAS group; GNAQ group
  FSHB/CGA -> FSHR
  FSHR -> GNAS group
  3',5'-Cyclic AMP -> RAPGEF3/RAPGEF4
  CGA -> 127014477 [LHCGR]
  127014477 [LHCGR] -> GNAS group; GNAQ group
  alpha-Melanotropin/beta-Melanotropin/gamma-Melanotropin -> MC1R group (MC1R, MC2R, MC3R, MC4R, MC5R)
  MC1R group -> GNAS group; GNAI1 group; GNAQ group
  Corticotropin -> MC1R group
  127024899 [GUCA2]/127028343 [GUCA2] -> GUCY2C
  GUCY2C -> 3',5'-Cyclic GMP
  CCK -> CCKAR
  CCKAR -> GNAQ group; GNA12 group (GNA12, GNA13, GNB1, GNB3, GNB4, GNB5, GNG2, GNG4, GNG5, GNG7, GNG10, GNG12, GNG13, GNGT2, 127012931 [GNG11])
  GNA12 group -> RHOA
  PRL/127029704 [PRL] -> PRLR/127028018 [PRLR]
  PRLR/127028018 [PRLR] -> JAK2
  Triiodothyronine -> THRB
  VIP -> VIPR2 group (VIPR2, 127012710 [VIPR1], 127012711 [VIPR1], 127026549 [VIPR1])
  VIPR2 group -> GNAS group; GNAI1 group; GNAQ group
  Glucagon-like peptide 1 -> GLP1R
  GLP1R -> GNAS group; GNAQ group
  CALCA -> CALCR
  CALCR -> GNAS group; GNAI1 group; GNAQ group
  Triiodothyronine -> ITGAV/ITGB3
  ITGAV/ITGB3 -> PLCB1/PLCB4/PLCB2; SRC
  Thyroxine -> ITGAV/ITGB3
  Calcitonin gene-related peptide 1/Calcitonin gene-related peptide 2 -> CALCR
  MLN -> MLNR
  Estradiol-17beta -> ESR1/ESR2; GPER1
  GPER1 -> GNAS group
  ESR1/ESR2 -> SRC
  SRC -> PIK3CA group
  SMAD1/SMAD5/SMAD9 -> SMAD4
  PTH -> PTH1R/127026483 [PTH1R]
  PTH1R/127026483 [PTH1R] -> GNAQ group; GNAS group
  PTHLH -> PTH1R/127026483 [PTH1R]
  ADIPOQ -> ADIPOR2/ADIPOR1
  ADIPOR2/ADIPOR1 -> APPL1
  APPL1 -> STK11
  LEPR -> JAK2
  MPL -> JAK2

## Genes
  TRH (127021415): thyrotropin releasing hormone [K05253]
  TRHR (127013689): thyrotropin-releasing hormone receptor [K04282]
  127023440: thyrotropin-releasing hormone receptor-like [K04282]
  GNAQ (127027113): guanine nucleotide-binding protein G(q) subunit alpha [K04634]
  127029276: guanine nucleotide-binding protein G(q) subunit alpha-like [K04634]
  GNA11 (127025653): guanine nucleotide-binding protein subunit alpha-11 [K04635]
  GNA14 (127027115): guanine nucleotide-binding protein subunit alpha-14 [K04636]
  GNB1 (127024649): guanine nucleotide-binding protein G(I)/G(S)/G(T) subunit beta-1 [K04536]
  GNB3 (127015798): guanine nucleotide-binding protein G(I)/G(S)/G(T) subunit beta-3 [K07825]
  GNB4 (127020021): guanine nucleotide-binding protein subunit beta-4 [K04538]
  GNB5 (127020446): guanine nucleotide-binding protein subunit beta-5 [K04539]
  GNG2 (127016762): guanine nucleotide-binding protein G(I)/G(S)/G(O) subunit gamma-2 [K07826]
  GNG4 (127014795): guanine nucleotide-binding protein G(I)/G(S)/G(O) subunit gamma-4 [K04541]
  GNG5 (127018934): guanine nucleotide-binding protein G(I)/G(S)/G(O) subunit gamma-5 [K04542]
  GNG7 (127025558): guanine nucleotide-binding protein G(I)/G(S)/G(O) subunit gamma-7 [K04543]
  GNG10 (127027224): guanine nucleotide-binding protein G(I)/G(S)/G(O) subunit gamma-10 [K04545]
  127012931: guanine nucleotide-binding protein G(I)/G(S)/G(O) subunit gamma-11 [K04546]
  GNG12 (127018969): guanine nucleotide-binding protein G(I)/G(S)/G(O) subunit gamma-12 [K04347]
  GNG13 (127022649): guanine nucleotide-binding protein G(I)/G(S)/G(O) subunit gamma-13 [K04547]
  GNGT2 (127026583): guanine nucleotide-binding protein G(I)/G(S)/G(O) subunit gamma-T2 [K04549]
  PLCB1 (127014099): 1-phosphatidylinositol 4,5-bisphosphate phosphodiesterase beta-1 [K05858; EC 3.1.4.11]
  PLCB4 (127014298): 1-phosphatidylinositol 4,5-bisphosphate phosphodiesterase beta-4 [K05858; EC 3.1.4.11]
  PLCB2 (127016387): 1-phosphatidylinositol 4,5-bisphosphate phosphodiesterase beta-2 [K05858; EC 3.1.4.11]
  GHRHR (127013665): growth hormone-releasing hormone receptor [K04584]
  GNAS (127023118): guanine nucleotide-binding protein G(s) subunit alpha isoform X1 [K04632]
  ADCY1 (127013036): adenylate cyclase type 1 [K08041; EC 4.6.1.1]
  ADCY2 (127012822): adenylate cyclase type 2 [K08042; EC 4.6.1.1]
  ADCY3 (127014701): adenylate cyclase type 3 isoform X1 [K08043; EC 4.6.1.1]
  ADCY5 (127018137): adenylate cyclase type 5 [K08045; EC 4.6.1.1]
  ADCY7 (127021006): adenylate cyclase type 7 [K08047; EC 4.6.1.1]
  ADCY8 (127013867): LOW QUALITY PROTEIN: adenylate cyclase type 8 [K08048; EC 4.6.1.1]
  ADCY9 (127022660): adenylate cyclase type 9 [K08049; EC 4.6.1.1]
  PRKACB (127019058): cAMP-dependent protein kinase catalytic subunit beta isoform X1 [K04345; EC 2.7.11.11]
  SST (127020347): somatostatin [K05237]
  SSTR1 (127016986): somatostatin receptor type 1 [K04217]
  SSTR2 (127024124): somatostatin receptor type 2 [K04218]
  SSTR3 (127026956): somatostatin receptor type 3 [K04219]
  SSTR4 (127014945): somatostatin receptor type 4 [K04220]
  SSTR5 (127022314): somatostatin receptor type 5 [K04221]
  GNAI1 (127013240): guanine nucleotide-binding protein G(i) subunit alpha-1 [K04630]
  127021445: guanine nucleotide-binding protein G(i) subunit alpha-2 [K04630]
  127026358: guanine nucleotide-binding protein G(i) subunit alpha-3 [K04630]
  127020961: guanine nucleotide-binding protein G(o) subunit alpha isoform X1 [K04534]
  GNRH1 (127025220): progonadoliberin-1 [K05252]
  127020806: LOW QUALITY PROTEIN: putative gonadotropin-releasing hormone II receptor [K04280]
  127020815: gonadotropin-releasing hormone II receptor-like [K04280]
  CRH (127013386): corticoliberin [K05256]
  127023491: LOW QUALITY PROTEIN: corticoliberin-like [K05256]
  UCN3 (127029572): urocortin-3 [K05257]
  CRHR1 (127026505): corticotropin-releasing factor receptor 1 [K04578]
  CRHR2 (127013038): corticotropin-releasing factor receptor 2 [K04579]
  PRLH (127013862): prolactin-releasing peptide [K05269]
  127016395: prolactin-releasing peptide receptor-like [K04314]
  PRLHR (127017813): LOW QUALITY PROTEIN: prolactin-releasing peptide receptor [K04314]
  127025371: prolactin-releasing peptide receptor-like [K04314]
  HCRT (127026556): orexin [K05246]
  HCRTR2 (127014712): orexin receptor type 2 [K04239]
  PMCH (127014942): pro-MCH [K05229]
  MCHR1 (127024008): melanin-concentrating hormone receptor 1 [K04320]
  MCHR2 (127014532): LOW QUALITY PROTEIN: melanin-concentrating hormone receptor 2 [K05054]
  127016147: neurophysin 1 [K05243]
  OXTR (127021646): oxytocin receptor [K04229]
  127016148: vasotocin-neurophysin VT [K05242]
  AVPR1A (127022442): vasopressin V1a receptor [K04226]
  AVPR1B (127026300): LOW QUALITY PROTEIN: vasopressin V1b receptor [K04227]
  POMC (127014431): pro-opiomelanocortin [K05228]
  PENK (127013827): LOW QUALITY PROTEIN: proenkephalin-A [K18832]
  PDYN (127023459): LOW QUALITY PROTEIN: proenkephalin-B [K15840]
  PNOC (127015262): prepronociceptin [K25696]
  OPRD1 (127025023): delta-type opioid receptor [K04213]
  OPRK1 (127013050): kappa-type opioid receptor isoform X1 [K04214]
  OPRM1 (127014140): mu-type opioid receptor isoform X1 [K04215]
  OPRL1 (127023257): nociceptin receptor isoform X1 [K04216]
  TSHB (127026308): thyrotropin subunit beta [K05251]
  CGA (127015121): LOW QUALITY PROTEIN: glycoprotein hormones alpha chain [K08522]
  TSHR (127016899): thyrotropin receptor [K04249]
  127026750: LOW QUALITY PROTEIN: somatotropin-like [K05438]
  GHR (127027516): growth hormone receptor [K05080]
  127027958: growth hormone receptor-like [K05080]
  JAK2 (127027486): tyrosine-protein kinase JAK2 isoform X1 [K04447; EC 2.7.10.2]
  FSHB (127017181): follitropin subunit beta [K05250]
  FSHR (127014974): follicle-stimulating hormone receptor isoform X1 [K04247]
  RAPGEF3 (127028385): LOW QUALITY PROTEIN: rap guanine nucleotide exchange factor 3 [K08014]
  RAPGEF4 (127018187): rap guanine nucleotide exchange factor 4 isoform X1 [K04351]
  127014477: lutropin-choriogonadotropic hormone receptor [K04248]
  MC1R (127021276): melanocyte-stimulating hormone receptor [K04199]
  MC2R (127013499): adrenocorticotropic hormone receptor [K04200]
  MC3R (127023331): melanocortin receptor 3 [K04201]
  MC4R (127013330): melanocortin receptor 4 [K04202]
  MC5R (127012995): melanocortin receptor 5 [K04203]
  PRL (127013275): prolactin [K05439]
  127029704: prolactin-like [K05439]
  PRLR (127027429): prolactin receptor isoform X1 [K05081]
  127028018: LOW QUALITY PROTEIN: prolactin receptor-like [K05081]
  SLC16A2 (127019468): monocarboxylate transporter 8 [K08231]
  SLC16A10 (127014018): monocarboxylate transporter 10 [K08187]
  127017751: solute carrier organic anion transporter family member 1C1-like [K08747]
  SLCO1C1 (127017759): solute carrier organic anion transporter family member 1C1 isoform X1 [K08747]
  THRB (127012736): thyroid hormone receptor beta isoform X1 [K08362]
  DIO1 (127019379): type I iodothyronine deiodinase [K01562; EC 1.21.99.4]
  DIO2 (127017238): type II iodothyronine deiodinase isoform X1 [K17904; EC 1.21.99.4]
  ITGAV (127018161): integrin alpha-V isoform X1 [K06487]
  ITGB3 (127026398): integrin beta-3 [K06493]
  SRC (127023201): proto-oncogene tyrosine-protein kinase Src [K05704; EC 2.7.10.2]
  CALCA (127017104): calcitonin [K12332]
  CALCR (127013633): calcitonin receptor [K04576]
  PTH (127017409): parathyroid hormone [K05261]
  PTHLH (127027348): parathyroid hormone-related protein [K22608]
  PTH1R (127013763): parathyroid hormone/parathyroid hormone-related peptide receptor [K04585]
  127026483: parathyroid hormone/parathyroid hormone-related peptide receptor-like [K04585]
  127024783: natriuretic peptides A [K12334]
  NPPC (127020366): C-type natriuretic peptide [K12336]
  127024784: C-type natriuretic peptide 1-like [K12336]
  127027225: atrial natriuretic peptide receptor 2-like [K12324; EC 4.6.1.2]
  NPR3 (127027168): atrial natriuretic peptide receptor 3 [K12325]
  PRKG1 (127017515): cGMP-dependent protein kinase 1 isoform X1 [K07376; EC 2.7.11.12]
  PRKG2 (127015633): cGMP-dependent protein kinase 2 [K19477; EC 2.7.11.12]
  ADRA1A (127025308): alpha-1A adrenergic receptor [K04135]
  ADRA1B (127021966): alpha-1B adrenergic receptor [K04136]
  ADRA1D (127015831): alpha-1D adrenergic receptor [K04137]
  ADRA2A (127017735): alpha-2A adrenergic receptor [K04138]
  ADRA2B (127025349): LOW QUALITY PROTEIN: alpha-2B adrenergic receptor [K04139]
  ADRA2C (127015968): LOW QUALITY PROTEIN: alpha-2C adrenergic receptor [K04140]
  127021938: alpha-2C adrenergic receptor-like [K04140]
  ADRB1 (127017757): beta-1 adrenergic receptor [K04141]
  ADRB2 (127022036): beta-2 adrenergic receptor [K04142]
  ADRB3 (127025370): LOW QUALITY PROTEIN: beta-3 adrenergic receptor [K04143]
  DRD1 (127022056): D(1A) dopamine receptor [K04144]
  DRD2 (127025859): D(2) dopamine receptor isoform X1 [K04145]
  DRD3 (127015651): D(3) dopamine receptor [K04146]
  DRD4 (127016976): D(4) dopamine receptor [K04147]
  DRD5 (127015895): D(1B) dopamine receptor [K05840]
  127017961: D(1)-like dopamine receptor [K05840]
  127025318: D(1) dopamine receptor-like [K05840]
  AGT (127015284): angiotensinogen [K09821]
  AGTR1 (127020224): type-1 angiotensin II receptor [K04166]
  AGTR2 (127019843): type-2 angiotensin II receptor [K04167]
  NOS1 (127022735): nitric oxide synthase, brain [K13240; EC 1.14.13.39]
  SLC40A1 (127018503): solute carrier family 40 member 1 [K14685]
  HEPHL1 (127013594): ferroxidase HEPHL1 [K14735; EC 1.16.3.1]
  HEPH (127019716): LOW QUALITY PROTEIN: hephaestin [K14735; EC 1.16.3.1]
  IGF1 (127023592): insulin-like growth factor I [K05459]
  IGF2 (127016930): insulin-like growth factor II [K13769]
  IGF1R (127020876): insulin-like growth factor 1 receptor isoform X1 [K05087; EC 2.7.10.1]
  IRS1 (127020000): insulin receptor substrate 1 [K16172]
  IRS4 (127019516): LOW QUALITY PROTEIN: insulin receptor substrate 4 [K07187]
  IRS2 (127022371): LOW QUALITY PROTEIN: insulin receptor substrate 2 [K07187]
  PIK3CA (127020225): phosphatidylinositol 4,5-bisphosphate 3-kinase catalytic subunit alpha isoform [K00922; EC 2.7.1.153]
  PIK3CB (127020286): phosphatidylinositol 4,5-bisphosphate 3-kinase catalytic subunit beta isoform [K00922; EC 2.7.1.153]
  PIK3CD (127024702): phosphatidylinositol 4,5-bisphosphate 3-kinase catalytic subunit delta isoform [K00922; EC 2.7.1.153]
  PIK3R3 (127018859): phosphatidylinositol 3-kinase regulatory subunit gamma isoform X1 [K02649]
  PIK3R2 (127025626): phosphatidylinositol 3-kinase regulatory subunit beta [K02649]
  PIK3R1 (127027101): phosphatidylinositol 3-kinase regulatory subunit alpha isoform X1 [K02649]
  127027915: phosphatidylinositol 3-kinase regulatory subunit alpha-like isoform X1 [K02649]
  INS (127017343): insulin [K04526]
  INSR (127025531): insulin receptor [K04527; EC 2.7.10.1]
  GCG (127018606): pro-glucagon [K05259]
  127028368: exendin-3-like [K05259]
  127022410: glucagon receptor-like [K04583]
  IAPP (127029623): islet amyloid polypeptide [K08039]
  RAMP2 (127026527): receptor activity-modifying protein 2 [K08448]
  RAMP3 (127013559): receptor activity-modifying protein 3 isoform X1 [K08449]
  GHRL (127021640): appetite-regulating hormone [K05254]
  127019780: growth hormone secretagogue receptor type 1-like [K04284]
  GHSR (127020264): growth hormone secretagogue receptor type 1 [K04284]
  127026772: gastrin/cholecystokinin-like peptide [K13768]
  GNA12 (127022239): guanine nucleotide-binding protein subunit alpha-12 isoform X1 [K04346]
  GNA13 (127023973): guanine nucleotide-binding protein subunit alpha-13 [K04639]
  RHOA (127021735): transforming protein RhoA [K04513]
  CCK (127013630): cholecystokinin [K05226]
  CCKAR (127015540): cholecystokinin receptor type A [K04194]
  127024899: guanylin-like [K25556]
  127028343: guanylin-like [K25556]
  GUCY2C (127020940): guanylyl cyclase C [K12320; EC 4.6.1.2]
  GIP (127026756): gastric inhibitory polypeptide [K05258]
  GLP1R (127014779): glucagon-like peptide 1 receptor [K04581]
  VIP (127014939): VIP peptides isoform X1 [K05264]
  127012710: vasoactive intestinal polypeptide receptor 1-like [K04589]
  127012711: vasoactive intestinal polypeptide receptor-like [K04589]
  127026549: vasoactive intestinal polypeptide receptor 1-like [K04589]
  VIPR2 (127013040): vasoactive intestinal polypeptide receptor 2 [K04590]
  MLN (127026105): promotilin [K05265]
  MLNR (127029522): motilin receptor [K05266]
  AMH (127025571): muellerian-inhibiting factor [K04665]
  ACVR1 (127018148): activin receptor type-1 [K04675; EC 2.7.11.30]
  BMPR1A (127017560): bone morphogenetic protein receptor type-1A [K04673; EC 2.7.11.30]
  BMPR1B (127015588): bone morphogenetic protein receptor type-1B isoform X1 [K13578; EC 2.7.11.30]
  SMAD1 (127015941): LOW QUALITY PROTEIN: mothers against decapentaplegic homolog 1 [K04676]
  SMAD5 (127021840): mothers against decapentaplegic homolog 5 isoform X1 [K16790]
  SMAD9 (127018770): mothers against decapentaplegic homolog 9 isoform X1 [K16791]
  SMAD4 (127027857): mothers against decapentaplegic homolog 4 isoform X1 [K04501]
  ESR1 (127014221): LOW QUALITY PROTEIN: estrogen receptor [K08550]
  ESR2 (127016568): estrogen receptor beta isoform X1 [K08551]
  GPER1 (127022263): G-protein coupled estrogen receptor 1 [K04246]
  ADIPOQ (127020072): adiponectin [K07296]
  ADIPOR2 (127018579): adiponectin receptor protein 2 isoform X1 [K07297]
  ADIPOR1 (127026355): adiponectin receptor protein 1 [K07297]
  APPL1 (127021439): DCC-interacting protein 13-alpha [K08733]
  STK11 (127025687): serine/threonine-protein kinase STK11 [K07298; EC 2.7.11.1]
  LEPR (127018947): leptin receptor [K05062]
  MPL (127019116): thrombopoietin receptor [K05082]
